Organism: Fusarium oxysporum f. sp. raphani 54005. Proteins placed by automatic annotation (unreviewed entries).

Member: adenylyl-sulfate kinase (EC 2.7.1.25). Genes: FOQG_01164 (X0CVM6)
  adenosine 5'-phosphosulfate + ATP = 3'-phosphoadenylyl sulfate + ADP + H(+) [RHEA:24152]
Member: adenylyl-sulfate kinase (EC 2.7.1.25); sulfate adenylyltransferase (EC 2.7.7.4). Genes: MET3 (FOQG_01164, X0CUS4)
  adenosine 5'-phosphosulfate + ATP = 3'-phosphoadenylyl sulfate + ADP + H(+) [RHEA:24152]
  sulfate + ATP + H(+) = adenosine 5'-phosphosulfate + diphosphate [RHEA:18133]

Pathway: sulfate assimilation (sulfur metabolism) in Fusarium oxysporum f. sp. raphani 54005.
